LOC106295776 targets
Brassica oleracea, PlantRegMap

Product: transcription factor TCP4-like
Method: promoter motif matches that lie in conserved elements or pass the FunTFBS conservation filter

Targets with a functional binding site (FunTFBS) (95):
LOC106292166, LOC106292342, LOC106292748, LOC106293207, LOC106294405, LOC106294764, LOC106295244, LOC106295521, LOC106295528, LOC106295669, LOC106296295, LOC106296741, LOC106297024, LOC106297035, LOC106298414, LOC106298473, LOC106299265, LOC106299998, LOC106300324, LOC106300749, LOC106300865, LOC106301667, LOC106302252, LOC106302271, LOC106302859,
LOC106302963, LOC106304317, LOC106304569, LOC106304719, LOC106304855, LOC106304872, LOC106306545, LOC106306831, LOC106307151, LOC106307314, LOC106307526, LOC106307633, LOC106308495, LOC106309657, LOC106309736, LOC106311295, LOC106311623, LOC106311850, LOC106311961, LOC106312776, LOC106313321, LOC106315587, LOC106315832, LOC106316050, LOC106316355,
LOC106316457, LOC106316693, LOC106317013, LOC106318428, LOC106318983, LOC106320185, LOC106320583, LOC106320604, LOC106321048, LOC106321049, LOC106322888, LOC106323255, LOC106323645, LOC106324487, LOC106325928, LOC106326375, LOC106328314, LOC106329474, LOC106331764, LOC106332016, LOC106333241, LOC106333331, LOC106333556, LOC106334697, LOC106334759,
LOC106334762, LOC106335321, LOC106335356, LOC106336253, LOC106336643, LOC106336800, LOC106336942, LOC106337263, LOC106337715, LOC106339183, LOC106339838, LOC106341597, LOC106341598, LOC106342512, LOC106342586, LOC106343301, LOC106343438, LOC106343794, LOC106343841, TRNAW-CCA

Targets with a motif in a conserved element (336):
LOC106292278, LOC106292331, LOC106292460, LOC106292642, LOC106292740, LOC106292934, LOC106293132, LOC106293218, LOC106293609, LOC106294065, LOC106294101, LOC106294125, LOC106294574, LOC106294617, LOC106294742, LOC106294745, LOC106294788, LOC106294817, LOC106294972, LOC106295022, LOC106295065, LOC106295077, LOC106295101, LOC106295291, LOC106295576,
LOC106295602, LOC106295612, LOC106295790, LOC106296195, LOC106296200, LOC106296415, LOC106296473, LOC106296526, LOC106296622, LOC106296707, LOC106296805, LOC106296852, LOC106296895, LOC106297192, LOC106298152, LOC106298518, LOC106298647, LOC106299052, LOC106299339, LOC106299886, LOC106299947, LOC106299974, LOC106300641, LOC106300685, LOC106300770,
LOC106300831, LOC106300980, LOC106301069, LOC106301124, LOC106301297, LOC106301584, LOC106301832, LOC106301896, LOC106301983, LOC106301999, LOC106302117, LOC106302188, LOC106302776, LOC106303984, LOC106304045, LOC106304058, LOC106304059, LOC106304169, LOC106304180, LOC106305193, LOC106305225, LOC106305314, LOC106305528, LOC106305728, LOC106305832,
LOC106305850, LOC106305936, LOC106306013, LOC106306024, LOC106306140, LOC106306273, LOC106306278, LOC106306362, LOC106306518, LOC106306790, LOC106306899, LOC106307006, LOC106307007, LOC106307141, LOC106307163, LOC106307238, LOC106307390, LOC106307571, LOC106307608, LOC106308032, LOC106308201, LOC106308417, LOC106308619, LOC106309098, LOC106309122,
LOC106309461, LOC106309536, LOC106309771, LOC106309787, LOC106310161, LOC106310446, LOC106311006, LOC106311166, LOC106311847, LOC106311854, LOC106311871, LOC106311955, LOC106311982, LOC106311999, LOC106312223, LOC106312249, LOC106312422, LOC106312587, LOC106312706, LOC106312879, LOC106313333, LOC106313344, LOC106313455, LOC106313704, LOC106313724,
LOC106313763, LOC106313835, LOC106314041, LOC106314117, LOC106314147, LOC106314738, LOC106315287, LOC106315360, LOC106315801, LOC106316077, LOC106316100, LOC106316242, LOC106316353, LOC106317177, LOC106317356, LOC106317695, LOC106317715, LOC106317861, LOC106317942, LOC106318048, LOC106318049, LOC106318103, LOC106318191, LOC106318218, LOC106318225,
LOC106318319, LOC106318357, LOC106318561, LOC106318665, LOC106318755, LOC106318804, LOC106318892, LOC106318941, LOC106318966, LOC106319022, LOC106319251, LOC106319277, LOC106319387, LOC106319388, LOC106319404, LOC106319588, LOC106320078, LOC106320082, LOC106320399, LOC106320525, LOC106321171, LOC106321252, LOC106321320, LOC106322442, LOC106322443,
LOC106322904, LOC106322924, LOC106322970, LOC106323059, LOC106323119, LOC106323799, LOC106323960, LOC106324004, LOC106324010, LOC106324623, LOC106324777, LOC106324841, LOC106324926, LOC106324975, LOC106325054, LOC106325180, LOC106325296, LOC106325505, LOC106325599, LOC106325776, LOC106325926, LOC106326181, LOC106326297, LOC106326302, LOC106326434,
LOC106326532, LOC106326737, LOC106327203, LOC106327262, LOC106327383, LOC106327412, LOC106327643, LOC106328006, LOC106328022, LOC106328121, LOC106328289, LOC106328474, LOC106328587, LOC106328633, LOC106328722, LOC106328800, LOC106329130, LOC106329228, LOC106329338, LOC106329373, LOC106329413, LOC106329673, LOC106329697, LOC106329825, LOC106330137,
LOC106330217, LOC106331237, LOC106331276, LOC106331385, LOC106331395, LOC106331502, LOC106331569, LOC106331843, LOC106331962, LOC106331986, LOC106331987, LOC106332102, LOC106332161, LOC106332163, LOC106332318, LOC106332329, LOC106332361, LOC106332515, LOC106332552, LOC106332813, LOC106332848, LOC106332865, LOC106333041, LOC106333048, LOC106333175,
LOC106333427, LOC106333517, LOC106333570, LOC106333952, LOC106334345, LOC106334421, LOC106334443, LOC106334475, LOC106334477, LOC106334566, LOC106334627, LOC106334850, LOC106334852, LOC106334941, LOC106334963, LOC106334997, LOC106335006, LOC106335024, LOC106335053, LOC106335187, LOC106335276, LOC106335305, LOC106335531, LOC106335631, LOC106335730,
LOC106335889, LOC106336081, LOC106336085, LOC106336151, LOC106336189, LOC106336292, LOC106336422, LOC106336533, LOC106336725, LOC106336863, LOC106336907, LOC106336923, LOC106337020, LOC106337026, LOC106337191, LOC106337464, LOC106337539, LOC106337581, LOC106337625, LOC106337636, LOC106337795, LOC106338946, LOC106339509, LOC106339678, LOC106339925,
LOC106340002, LOC106340024, LOC106340056, LOC106340281, LOC106340576, LOC106340682, LOC106340747, LOC106340972, LOC106341218, LOC106341267, LOC106341319, LOC106341351, LOC106341354, LOC106342249, LOC106342656, LOC106342755, LOC106342833, LOC106342972, LOC106342978, LOC106343006, LOC106343098, LOC106343311, LOC106343508, LOC106343575, LOC106343945,
nad4, orf101a, orf101c, orf105, orf115b, TRNAI-UAU, TRNAL-CAA, TRNAM-CAU, TRNAR-CCG, TRNAY-GUA, trnH
